Mismatch repair - Xenorhabdus poinarii
KEGG pathway xpo03430
Organism: Xenorhabdus poinarii (Prokaryotes > Bacteria > Enterobacteria > Xenorhabdus)
Derived from the reference map by orthology, which does not show that the pathway is active here.
Class: Genetic Information Processing > Replication and repair

Genes:
  mutS (XPG1_2760): DNA mismatch repair protein mutS [K03555]
  mutL (XPG1_3437): DNA mismatch repair protein mutL [K03572]
  mutH (XPG1_0662): DNA mismatch repair protein mutH [K03573]
  uvrD (XPG1_3458): DNA helicase II [K03657; EC 5.6.2.4]
  sbcB (XPG1_1304): Exodeoxyribonuclease I [K01141; EC 3.1.11.1]
  xseA (XPG1_1477): Exodeoxyribonuclease 7 large subunit [K03601; EC 3.1.11.6]
  xseB (XPG1_0448): Exodeoxyribonuclease 7 small subunit [K03602; EC 3.1.11.6]
  recJ (XPG1_0756): Single-stranded-DNA-specific exonuclease recJ [K07462; EC 3.1.-.-]
  ssb (XPG1_0299): single-stranded DNA-binding protein [K03111]
  ssb (XPG1_1365): single-stranded DNA-binding protein [K03111]
  XPG1_2617: single-stranded DNA-binding protein (fragment) [K03111]
  ssb (XPG1_2924): single-strand binding protein [K03111]
  ssb (XPG1_3105): Single-stranded DNA-binding protein [K03111]
  dnaE (XPG1_2953): DNA polymerase III subunit alpha [K02337; EC 2.7.7.7]
  dnaN (XPG1_0002): DNA polymerase III subunit beta [K02338; EC 2.7.7.7]
  dnaX (XPG1_0485): DNA polymerase III subunit tau [K02343; EC 2.7.7.7]
  holA (XPG1_2423): DNA polymerase III subunit delta [K02340; EC 2.7.7.7]
  holB (XPG1_1324): DNA polymerase III subunit delta' [K02341; EC 2.7.7.7]
  dnaQ (XPG1_0780): DNA polymerase III subunit epsilon [K02342; EC 2.7.7.7]
  XPG1_0956: putative DNA-directed DNA polymerase [K02342; EC 2.7.7.7]
  holE (XPG1_1515): DNA polymerase III subunit theta [K02345; EC 2.7.7.7]
  holC (XPG1_0376): DNA polymerase III subunit chi [K02339; EC 2.7.7.7]
  holD (XPG1_2856): DNA polymerase III subunit psi [K02344; EC 2.7.7.7]
  ligB (XPG1_0199): DNA ligase B [K01972; EC 6.5.1.2]
  ligA (XPG1_1152): DNA ligase [K01972; EC 6.5.1.2]
  dam (XPG1_0045): DNA adenine methylase [K06223; EC 2.1.1.72]
